Hyaluronan biosynthesis in Panthera leo

Class: Glycan biosynthesis. Proteins placed by automatic annotation (unreviewed entries).

Member: hyaluronan synthase (EC 2.4.1.212). Genes: HAS2 (A0A8C8WPZ1)
  N-acetyl-beta-D-glucosaminyl-(1->4)-[hyaluronan](n) + UDP-alpha-D-glucuronate = [hyaluronan](n+1) + UDP + H(+) [RHEA:12528]
  [hyaluronan](n) + UDP-N-acetyl-alpha-D-glucosamine = N-acetyl-beta-D-glucosaminyl-(1->4)-[hyaluronan](n) + UDP + H(+) [RHEA:20465]
